Pantothenate/CoA biosynthesis in Phoenicibacter congonensis Marseille-P3241

Genome GCF_900169485.1 (Actinomycetota); 3 of 13 orthologous groups present.

- CoaBC, Phosphopantothenoylcysteine synthetase (COG0452; EC 4.1.1.36;EC 6.3.2.5): B5449_RS02895 (WP_079535683.1, 178 aa), B5449_RS04585 (WP_269457053.1, 234 aa), B5449_RS04590 (WP_079536047.1, 178 aa)
- CoaD, Phosphopantetheine adenylyltransferase (COG0669; EC 2.7.7.3): B5449_RS00115 (WP_079535122.1, 161 aa)
- CoaE, Dephospho-CoA kinase (COG0237; EC 2.7.1.24): B5449_RS03805 (WP_157887288.1, 197 aa)
Not found in this genome: PanB (COG0413), PanE (COG1893), PanD (COG0853), GadA (COG0076), PanC (COG0414), aPPS (COG1701), CoaA (COG1072), PanK (COG5146), PoK (COG1829), CAB4 (COG1019)
